5-phospho-alpha-D-ribose 1-diphosphate biosynthesis in Anopheles maculatus

Class: Metabolic intermediate biosynthesis. Proteins placed by automatic annotation (unreviewed entries).

Sub-pathway: 5-phospho-alpha-D-ribose 1-diphosphate from D-ribose 5-phosphate (route I)
Step 1 of 1: ribose-phosphate diphosphokinase (EC 2.7.6.1). Genes: AMAM015646 (A0A182SXW6)
  D-ribose 5-phosphate + ATP = 5-phospho-alpha-D-ribose 1-diphosphate + AMP + H(+) [RHEA:15609]
